Organism: Mycobacterium simiae. Proteins placed by automatic annotation (unreviewed entries).

Member: glycerol-3-phosphate dehydrogenase [NAD(P)(+)] (EC 1.1.1.94); glycerol-3-phosphate dehydrogenase (NAD(+)) (EC 1.1.1.8). Genes: gpsA (B5M45_23560, A0A1X0XVX5), gpsA (B5M45_11800, A0A1X0Y743), gpsA (F0Q45_08200, A0A5B1BRT1), gpsA (F0Q45_00715, A0A5B1BVM2)
  sn-glycerol 3-phosphate + NAD(+) = dihydroxyacetone phosphate + NADH + H(+) [RHEA:11092]
  sn-glycerol 3-phosphate + NADP(+) = dihydroxyacetone phosphate + NADPH + H(+) [RHEA:11096]

Pathway: glycerophospholipid metabolism (membrane lipid metabolism) in Mycobacterium simiae.
